Pathway: Folate biosynthesis - Arthrobacter agilis
KEGG pathway aagi00790
Organism: Arthrobacter agilis (Prokaryotes > Bacteria > Actinomycetota > Arthrobacter)
Genes are placed on KEGG's reference pathway by orthology. The organism may not use every step.
Only part of this genome's gene assignments is listed here.
Class: Metabolism > Metabolism of cofactors and vitamins

Tetrahydrofolate biosynthesis, GTP => THF (module M00126, partly present)
Step 1: GTP => Formamidopyrimidine nucleoside triphosphate. GTP + H2O <=> Formamidopyrimidine nucleoside triphosphate (R00428, EC 3.5.4.16). Catalysed by GTP cyclohydrolase IA: folE (NCTC2676_1_00099).
Step 2: Formamidopyrimidine nucleoside triphosphate => 2,5-Diaminopyrimidine nucleoside triphosphate. Formamidopyrimidine nucleoside triphosphate + H2O <=> 2,5-Diaminopyrimidine nucleoside triphosphate + Formate (R05046, EC 3.5.4.16). Catalysed by GTP cyclohydrolase IA: folE.
Step 3: 2,5-Diaminopyrimidine nucleoside triphosphate <=> 2,5-Diamino-6-(5'-triphosphoryl-3',4'-trihydroxy-2'-oxopentyl)-amino-4-oxopyrimidine (R05048, EC 3.5.4.16). Catalysed by GTP cyclohydrolase IA: folE.
Step 4: 2,5-Diamino-6-(5'-triphosphoryl-3',4'-trihydroxy-2'-oxopentyl)-amino-4-oxopyrimidine => 7,8-Dihydroneopterin 3'-triphosphate. 7,8-Dihydroneopterin 3'-triphosphate + H2O <=> 2,5-Diamino-6-(5'-triphosphoryl-3',4'-trihydroxy-2'-oxopentyl)-amino-4-oxopyrimidine (R04639, EC 3.5.4.16). Catalysed by GTP cyclohydrolase IA: folE.
Step 5: 7,8-Dihydroneopterin 3'-triphosphate => Dihydroneopterin phosphate. Reaction R04638.
Step 6: Dihydroneopterin phosphate => 7,8-Dihydroneopterin. Reaction R04621.
Step 7: 7,8-Dihydroneopterin => 6-(Hydroxymethyl)-7,8-dihydropterin. 7,8-Dihydroneopterin <=> Glycolaldehyde + 6-(Hydroxymethyl)-7,8-dihydropterin (R03504, EC 4.1.2.25). Catalysed by 7,8-dihydroneopterin aldolase/epimerase/oxygenase: folB (NCTC2676_1_00101).
Step 8: 6-(Hydroxymethyl)-7,8-dihydropterin => 6-Hydroxymethyl-7,8-dihydropterin diphosphate. ATP + 6-(Hydroxymethyl)-7,8-dihydropterin <=> AMP + 6-Hydroxymethyl-7,8-dihydropterin diphosphate (R03503, EC 2.7.6.3). Catalysed by 2-amino-4-hydroxy-6-hydroxymethyldihydropteridine diphosphokinase: folK (NCTC2676_1_00102).
Step 9: From the product of step 7: 6-(Hydroxymethyl)-7,8-dihydropterin => Dihydropteroate. 6-(Hydroxymethyl)-7,8-dihydropterin + 4-Aminobenzoate <=> Dihydropteroate + H2O (R03066, EC 2.5.1.15). Catalysed by dihydropteroate synthase: folP1 (NCTC2676_1_00100), folP (NCTC2676_1_02058).
Step 10: From the product of step 8: 6-Hydroxymethyl-7,8-dihydropterin diphosphate => Dihydropteroate. 6-Hydroxymethyl-7,8-dihydropterin diphosphate + 4-Aminobenzoate <=> Diphosphate + Dihydropteroate (R03067, EC 2.5.1.15). Catalysed by dihydropteroate synthase: folP1, folP.
Step 11: Dihydropteroate => Dihydrofolate. ATP + Dihydropteroate + L-Glutamate <=> ADP + Orthophosphate + Dihydrofolate (R02237, EC 6.3.2.12, 6.3.2.17). Catalysed by dihydrofolate synthase / folylpolyglutamate synthase: fgs (NCTC2676_1_01603).
Step 12: Dihydrofolate <=> Tetrahydrofolate. Tetrahydrofolate + NAD+ <=> Dihydrofolate + NADH + H+ (R00936, EC 1.5.1.3). Catalysed by dihydrofolate reductase: folA (NCTC2676_1_02374). Alternatively: Tetrahydrofolate + NADP+ <=> Dihydrofolate + NADPH + H+ (R00939, EC 1.5.1.3). Catalysed by dihydrofolate reductase: folA.

Molybdenum cofactor biosynthesis, GTP => molybdenum cofactor (module M00880, partly present)
Step 1: GTP => (8S)-3',8-Cyclo-7,8-dihydroguanosine 5'-triphosphate. GTP + S-Adenosyl-L-methionine + Reduced acceptor <=> (8S)-3',8-Cyclo-7,8-dihydroguanosine 5'-triphosphate + 5'-Deoxyadenosine + L-Methionine + Acceptor (R09394, EC 4.1.99.22). Catalysed by GTP 3',8-cyclase: moaA (NCTC2676_1_00963).
Step 2: (8S)-3',8-Cyclo-7,8-dihydroguanosine 5'-triphosphate => Precursor Z. (8S)-3',8-Cyclo-7,8-dihydroguanosine 5'-triphosphate + H2O <=> Precursor Z + Diphosphate (R11372, EC 4.6.1.17). Catalysed by cyclic pyranopterin monophosphate synthase: moaC (NCTC2676_1_00966).
Step 3: Precursor Z => Molybdopterin. Precursor Z + 2 Thiocarboxy-[sulfur-carrier protein] <=> Molybdopterin + 2 Sulfur-carrier protein (R09395, EC 2.8.1.12). Catalysed by molybdopterin synthase catalytic subunit: moaE1 (NCTC2676_1_00968).
Step 4: Molybdopterin => Adenylated molybdopterin. Reaction R09726.
Step 5: Adenylated molybdopterin => Molybdoenzyme molybdenum cofactor. Adenylated molybdopterin + Molybdate <=> Molybdoenzyme molybdenum cofactor + AMP + H2O (R09735, EC 2.10.1.1). Catalysed by molybdopterin molybdotransferase: moeA_1 (NCTC2676_1_00514), moeA_2 (NCTC2676_1_00965).

Further reactions
* GTP => 2,5-Diamino-6-(5-phospho-D-ribosylamino)pyrimidin-4(3H)-one. GTP + 4 H2O <=> Formate + 2,5-Diamino-6-(5-phospho-D-ribosylamino)pyrimidin-4(3H)-one + 2 Orthophosphate (R00425, EC 3.5.4.25). Catalysed by 3,4-dihydroxy 2-butanone 4-phosphate synthase / GTP cyclohydrolase II: ribBA_2 (NCTC2676_1_01745).
* 7,8-Dihydroneopterin => 7,8-Dihydroxanthopterin. 7,8-Dihydroneopterin + Oxygen <=> 7,8-Dihydroxanthopterin + Formate + Glycolaldehyde (R11037, EC 1.13.11.81). Catalysed by 7,8-dihydroneopterin aldolase/epimerase/oxygenase: folB.
* 7,8-Dihydroneopterin <=> 7,8-Dihydromonapterin (R11073, EC 5.1.99.8). Catalysed by 7,8-dihydroneopterin aldolase/epimerase/oxygenase: folB.
* Dihydrofolate <=> Folate. Dihydrofolate + NAD+ <=> Folate + NADH + H+ (R02235, EC 1.5.1.3). Catalysed by dihydrofolate reductase: folA.
* Folate => Tetrahydrofolate. Tetrahydrofolate + 2 NAD+ <=> Folate + 2 NADH + 2 H+ (R00937, EC 1.5.1.3). Catalysed by dihydrofolate reductase: folA.
* Tetrahydrofolate <=> THF-L-glutamate. ATP + Tetrahydrofolate + L-Glutamate <=> ADP + Orthophosphate + THF-L-glutamate (R00942, EC 6.3.2.17). Catalysed by dihydrofolate synthase / folylpolyglutamate synthase: fgs.
* Folate => Tetrahydrofolate. Tetrahydrofolate + 2 NADP+ <=> Folate + 2 NADPH + 2 H+ (R00940, EC 1.5.1.3). Catalysed by dihydrofolate reductase: folA.
* Dihydrofolate <=> Folate. Dihydrofolate + NADP+ <=> Folate + NADPH + H+ (R02236, EC 1.5.1.3). Catalysed by dihydrofolate reductase: folA.
* 4a-Hydroxytetrahydrobiopterin => Dihydrobiopterin. 4a-Hydroxytetrahydrobiopterin <=> Dihydrobiopterin + H2O (R04734, EC 4.2.1.96). Catalysed by 4a-hydroxytetrahydrobiopterin dehydratase: phhB (NCTC2676_1_02677).
* 7,8-Dihydrobiopterin => Tetrahydrobiopterin. Tetrahydrobiopterin + NADP+ <=> 7,8-Dihydrobiopterin + NADPH + H+ (R11765, EC 1.5.1.3). Catalysed by dihydrofolate reductase: folA.
* Chorismate => 4-Amino-4-deoxychorismate. Chorismate + L-Glutamine <=> 4-Amino-4-deoxychorismate + L-Glutamate (R01716, EC 2.6.1.85). Catalysed by para-aminobenzoate synthetase component II: pabA (NCTC2676_1_00017); para-aminobenzoate synthetase: pabB (NCTC2676_1_02662).
* 4-Amino-4-deoxychorismate => 4-Aminobenzoate. 4-Amino-4-deoxychorismate <=> 4-Aminobenzoate + Pyruvate (R05553, EC 4.1.3.38). Catalysed by 4-amino-4-deoxychorismate lyase: dat (NCTC2676_1_02665).
* THF-polyglutamate <=> THF-polyglutamate. ATP + THF-polyglutamate(n) + L-Glutamate <=> ADP + Orthophosphate + THF-polyglutamate(n+1) (R04241, EC 6.3.2.17). Catalysed by dihydrofolate synthase / folylpolyglutamate synthase: fgs.
